Organism: Aureimonas jatrophae. Proteins placed by automatic annotation (unreviewed entries).

Sub-pathway: 7,8-dihydroneopterin triphosphate from GTP
Step 1 of 1: GTP cyclohydrolase I (EC 3.5.4.16). Genes: folE (SAMN05192530_106271, A0A1H0JNG2)
  GTP + H2O = 7,8-dihydroneopterin 3'-triphosphate + formate + H(+) [RHEA:17473]

Pathway: 7,8-dihydroneopterin triphosphate biosynthesis (cofactor biosynthesis) in Aureimonas jatrophae.
